# Cell wall > lignin > monolignol synthesis > cinnamyl-alcohol dehydrogenase

Organism: Arabidopsis thaliana
Source: MapMan bin assignment (Mercator4 X4, Ensembl Plants 39)

Genes assigned to this bin (1):
- CAD5 (cinnamyl alcohol dehydrogenase 5)

Identifier: 21.6.1.8
Parent bin: Cell wall > lignin > monolignol synthesis
